One subsystem of EMBL GEMs Gillisia marina CBA3202, a genome-scale metabolic model of Gillisia marina CBA3202: 11 reactions.
The model file names no subsystems; reactions are grouped by the subsystem or pathway that their identifiers have in BiGG, VMH, KEGG or MetaCyc, so a group may be only a fragment of its pathway.

- 3 H+ + (S)-Methylmalonyl-CoA + 2 Nicotinamide adenine dinucleotide phosphate - reduced + Arachidic acid -> CO2 + Coenzyme A + H2O + 2 Nicotinamide adenine dinucleotide phosphate + Methyl behenic acid in the cytosol. FASm220, no gene assigned.
- 3 H+ + (S)-Methylmalonyl-CoA + 2 Nicotinamide adenine dinucleotide phosphate - reduced + Methyl behenic acid -> CO2 + Coenzyme A + H2O + 2 Nicotinamide adenine dinucleotide phosphate + Dimethyl lignoceric acid in the cytosol. FASm240, no gene assigned.
- 3 H+ + (S)-Methylmalonyl-CoA + 2 Nicotinamide adenine dinucleotide phosphate - reduced + Dimethyl lignoceric acid -> CO2 + Coenzyme A + H2O + 2 Nicotinamide adenine dinucleotide phosphate + Tri-methyl hexacosanoate in the cytosol. FASm260, no gene assigned.
- 3 H+ + (S)-Methylmalonyl-CoA + 2 Nicotinamide adenine dinucleotide phosphate - reduced + Tri-methyl hexacosanoate -> CO2 + Coenzyme A + H2O + 2 Nicotinamide adenine dinucleotide phosphate + Tetra-methyl octacosanoate in the cytosol. FASm280, no gene assigned.
- 2 H+ + 2 Tetra-methyl octacosanoate + Phthiocerol A -> 2 H2O + Phthiocerol dimycocerosate A (Mtb) in the cytosol. PDIMAS, no gene assigned.
- 5 L Glutamyl L alanine -> L-Alanine + 5-Oxoproline in the cytosol. GGLUCT2, no gene assigned.
- Acyl carrier protein + Arachidyl coenzyme A <-> Coenzyme A + Eicosanoyl-ACP (n-C20:0) in the cytosol. ARACHTA, no gene assigned.
- 14 H+ + 2 Malonyl-CoA + 2 (S)-Methylmalonyl-CoA + 10 Nicotinamide adenine dinucleotide phosphate - reduced + Eicosanoyl-ACP (n-C20:0) -> 2 CO2 + 4 Coenzyme A + 5 H2O + 10 Nicotinamide adenine dinucleotide phosphate + Phthiocerol precursor bound ACP in the cytosol. PREPTHS, no gene assigned.
- H2O + Phthiocerol precursor bound ACP -> Acyl carrier protein + H+ + Phthiocerol precursor in the cytosol. PREPHACPH, no gene assigned.
- H+ + Phthiocerol precursor -> CO2 + Phthiodolone in the cytosol. PHTHDLS, no gene assigned.
- S-Adenosyl-L-methionine + Nicotinamide adenine dinucleotide phosphate - reduced + Phthiodolone -> S-Adenosyl-L-homocysteine + Nicotinamide adenine dinucleotide phosphate + Phthiocerol A in the cytosol. PHTHS, no gene assigned.

Subsystem: Membrane Metabolism